Lipoprotein biosynthesis (diacylglyceryl transfer) in [Clostridium] scindens ATCC 35704

Class: Protein modification. Proteins placed by automatic annotation (unreviewed entries).

Member: phosphatidylglycerol--prolipoprotein diacylglyceryl transferase (EC 2.5.1.145). Genes: lgt (HDCHBGLK_02026, B0ND97)
  L-cysteinyl-[prolipoprotein] + a 1,2-diacyl-sn-glycero-3-phospho-(1'-sn-glycerol) = an S-1,2-diacyl-sn-glyceryl-L-cysteinyl-[prolipoprotein] + sn-glycerol 1-phosphate + H(+) [RHEA:56712]
